# Protein translocation > mitochondrion

Organism: Saccharum spontaneum
Source: MapMan bin assignment (PLAZA 5.0)

Protein translocation > mitochondrion > outer mitochondrion membrane TOM translocation system (26):
- Sspon.06G0020960-1P
- Sspon.01G0008650-2B
- Sspon.03G0016680-1P
- Sspon.03G0000390-2D
- Sspon.03G0028100-1B
- Sspon.06G0021010-1B
- Sspon.03G0016680-2B
- Sspon.01G0008650-1P
- Sspon.03G0028100-2C
- Sspon.01G0008650-3C
- Sspon.01G0008650-1A
- Sspon.03G0016680-4D
- Sspon.01G0045120-2C
- Sspon.03G0042810-1C
- Sspon.03G0016680-1A
- Sspon.01G0008650-4D
- Sspon.01G0055830-2D
- Sspon.06G0020960-2D
- Sspon.01G0045120-1B
- Sspon.06G0020960-1B
- Sspon.03G0005960-1A
- Sspon.03G0042800-1C
- Sspon.01G0055830-1C
- Sspon.03G0016680-3C
- Sspon.03G0005960-1T
- Sspon.03G0000390-1A

Protein translocation > mitochondrion > outer mitochondrion membrane SAM insertion system (14):
Sspon.05G0021450-1A, Sspon.05G0021450-2B, Sspon.05G0021450-3C, Sspon.05G0021450-4D, Sspon.07G0005910-1A, Sspon.07G0005910-2B, Sspon.07G0005910-3C, Sspon.07G0023170-1B, Sspon.07G0027950-1B, Sspon.07G0027950-2C, Sspon.07G0027960-1B, Sspon.08G0013770-1A, Sspon.08G0013770-2B, Sspon.08G0013770-3D

Protein translocation > mitochondrion > inner mitochondrion membrane TIM translocation system (53):
Sspon.01G0000840-1A Sspon.01G0000840-1P Sspon.01G0000840-2C Sspon.01G0000840-3D Sspon.01G0012350-1A Sspon.01G0012350-1T Sspon.01G0012350-2B Sspon.01G0012350-3C Sspon.01G0019550-1A Sspon.01G0019550-2B Sspon.01G0019550-3C Sspon.01G0019550-4D Sspon.01G0029360-1A Sspon.01G0029360-1P Sspon.01G0029360-2B Sspon.01G0029360-3D Sspon.01G0034030-1B Sspon.01G0034030-1P Sspon.01G0034030-2C Sspon.01G0034030-3D Sspon.01G0044470-1B Sspon.02G0003720-1A Sspon.02G0003720-2B Sspon.02G0003720-3C Sspon.02G0033790-1T
Sspon.02G0033790-2C Sspon.02G0035210-1B Sspon.02G0035210-2C Sspon.02G0036140-1B Sspon.02G0036140-2D Sspon.03G0005870-1A Sspon.03G0005870-2C Sspon.03G0005890-1A Sspon.03G0005890-2B Sspon.03G0021080-1A Sspon.03G0021080-2C Sspon.03G0021080-3D Sspon.03G0026010-1B Sspon.03G0026010-1P Sspon.03G0026010-2C Sspon.03G0026010-2P Sspon.03G0029630-1B Sspon.04G0004890-1A Sspon.04G0004890-2B Sspon.04G0004890-3C Sspon.04G0006480-1A Sspon.04G0006480-1T Sspon.04G0006480-2C Sspon.04G0006480-3D Sspon.06G0023450-1B
Sspon.06G0023450-2C Sspon.07G0004450-1A Sspon.07G0004450-2D

Protein translocation > mitochondrion > inner mitochondrion membrane TIM22 insertion system (31):
Sspon.01G0000820-1A Sspon.01G0000820-1T Sspon.01G0000820-2B Sspon.01G0000820-3C Sspon.01G0000820-4D Sspon.01G0031560-1A Sspon.01G0031560-2B Sspon.01G0038750-1B Sspon.01G0038750-1P Sspon.01G0038750-2C Sspon.01G0038750-3D Sspon.02G0021650-2B Sspon.02G0029130-1A Sspon.02G0029130-1T Sspon.02G0029130-2C Sspon.02G0029130-3D Sspon.04G0023570-1B Sspon.04G0023570-2C Sspon.04G0023570-3D Sspon.06G0001150-1A Sspon.06G0001150-2C Sspon.06G0020050-1B Sspon.06G0020050-2C Sspon.06G0020050-3D Sspon.07G0017260-1A
Sspon.07G0017260-1P Sspon.07G0017260-2B Sspon.07G0017260-3C Sspon.07G0017260-4D Sspon.07G0027430-1B Sspon.07G0027430-2D

Protein translocation > mitochondrion > inner mitochondrion membrane presequence-dependent insertion system (8):
Sspon.01G0000940-1A, Sspon.01G0000940-2C, Sspon.01G0014480-1A, Sspon.01G0014480-2C, Sspon.01G0014480-3D, Sspon.01G0059020-1D, Sspon.05G0026670-1B, Sspon.05G0026670-2C

Identifier: 23.2
Parent bin: Protein translocation
Child terms with annotated genes: Protein translocation > mitochondrion > outer mitochondrion membrane TOM translocation system (26); Protein translocation > mitochondrion > outer mitochondrion membrane SAM insertion system (14); Protein translocation > mitochondrion > inner mitochondrion membrane TIM translocation system (53); Protein translocation > mitochondrion > inner mitochondrion membrane TIM22 insertion system (31); Protein translocation > mitochondrion > inner mitochondrion membrane presequence-dependent insertion system (8)
